# Lipid metabolism > lipid droplet-associated activities > associated factor (LDAP)

Organism: Elaeis guineensis
Source: MapMan bin assignment (PLAZA 5.0)

Genes assigned to this bin (3):
- p5.00_sc00021_p0070
- p5.00_sc04128_p0001
- p5.00_sc00009_p0034

Identifier: 5.9.5
Parent bin: Lipid metabolism > lipid droplet-associated activities
